# Protein processing in endoplasmic reticulum - Malassezia globosa
KEGG pathway mgl04141
Organism: Malassezia globosa (Eukaryotes > Fungi > Basidiomycetes > Malasseziomycetes)
Projected from a reference pathway through KEGG orthologs, so not all of it need apply to this organism.
Class: Genetic Information Processing > Folding, sorting and degradation

The endoplasmic reticulum (ER) is a subcellular organelle where proteins are folded with the help of lumenal chaperones. Newly synthesized peptides enter the ER via the sec61 pore and are glycosylated. Correctly folded proteins are packaged into transport vesicles that shuttle them to the Golgi complex. Misfolded proteins are retained within the ER lumen in complex with molecular chaperones. Proteins that are terminally misfolded bind to BiP and are directed toward degradation through the proteasome in a process called ER-associated degradation (ERAD). Accumulation of misfolded proteins in the ER causes ER stress and activates a signaling pathway called the unfolded protein response (UPR). In certain severe situations, however, the protective mechanisms activated by the UPR are not sufficient to restore normal ER function and cells die by apoptosis.

Genes:
* MGL_1638: hypothetical protein [K10956]
* MGL_1886: hypothetical protein [K09481]
* MGL_1800: hypothetical protein [K07342]
* MGL_2342: hypothetical protein [K12275]
* MGL_2306: hypothetical protein [K09540]
* MGL_0777: hypothetical protein [K12666]
* MGL_3050: hypothetical protein [K12668]
* MGL_2445: hypothetical protein [K12669]
* MGL_0809: hypothetical protein [K12670]
* MGL_3807: hypothetical protein [K07151; EC 2.4.99.18]
* MGL_1071: hypothetical protein [K01228; EC 3.2.1.106]
* MGL_3277: hypothetical protein [K09486]
* MGL_2666: hypothetical protein [K09490; EC 5.6.1.10]
* MGL_1718: hypothetical protein [K09523]
